Organism: Desulfurella amilsii. Proteins placed by automatic annotation (unreviewed entries).

Sub-pathway: UDP-alpha-D-glucuronate from UDP-alpha-D-glucose
Step 1 of 1: UDP-glucose 6-dehydrogenase (EC 1.1.1.22). Genes: DESAMIL20_182 (A0A1X4XZY6)
  UDP-alpha-D-glucose + 2 NAD(+) + H2O = UDP-alpha-D-glucuronate + 2 NADH + 3 H(+) [RHEA:23596]

Pathway: UDP-alpha-D-glucuronate biosynthesis (nucleotide-sugar biosynthesis) in Desulfurella amilsii.
